Nucleotide Metabolism in Acholeplasma hippikon ATCC 29725
Subsystem of EMBL GEMs Acholeplasma hippikon ATCC 29725, a genome-scale metabolic model of Acholeplasma hippikon ATCC 29725. It holds 3 reactions and 3 genes.
The model file names no subsystems; reactions are grouped by the subsystem or pathway that their identifiers have in BiGG, VMH, KEGG or MetaCyc, so a group may be only a fragment of its pathway.

1. Adenylate kinase (Inorganic triphosphate) (ADK2), EC 2.7.4.3
   AMP + Inorganic triphosphate <=> ADP + Diphosphate  (cytosol)
   Genes: WP_035368602.1

2. CTP synthase  NH3 (CTPS1), EC 6.3.4.2
   ATP + Ammonium + UTP => ADP + CTP + 2 H+ + Phosphate  (cytosol)
   Genes: WP_035369825.1

3. 5-Methylcytosine aminohydrolase (MCSNAH), EC 3.5.4.1
   H+ + H2O + 5-Methylcytosine <=> Ammonium + Thymine  (cytosol)
   Genes: WP_035369939.1

Genes: WP_035368602.1, WP_035369825.1, WP_035369939.1